Organism: Negativicoccus succinicivorans. Proteins placed by automatic annotation (unreviewed entries).

Sub-pathway: AMP from ADP
Step 1 of 1: adenylate kinase (EC 2.7.4.3). Genes: adk (HNR45_000971, A0A841R563)
  AMP + ATP = 2 ADP [RHEA:12973]

Pathway: AMP biosynthesis via salvage pathway (purine metabolism) in Negativicoccus succinicivorans.
